Lipoprotein biosynthesis (N-acyl transfer) in Kytococcus sedentarius DSM 20547

Class: Protein modification. Proteins placed by automatic annotation (unreviewed entries).

Member: apolipoprotein N-acyltransferase (EC 2.3.1.269). Genes: lnt (Ksed_25890, C7NGD9), lnt (Ksed_14080, C7NHS8)
  N-terminal S-1,2-diacyl-sn-glyceryl-L-cysteinyl-[lipoprotein] + a glycerophospholipid = N-acyl-S-1,2-diacyl-sn-glyceryl-L-cysteinyl-[lipoprotein] + a 2-acyl-sn-glycero-3-phospholipid + H(+) [RHEA:48228]
